One subsystem of EMBL GEMs Oceanobacter kriegii DSM 6294, a genome-scale metabolic model of Oceanobacter kriegii DSM 6294: 65 reactions and 55 genes.
The model file names no subsystems; reactions are grouped by the subsystem or pathway that their identifiers have in BiGG, VMH, KEGG or MetaCyc, so a group may be only a fragment of its pathway.

1. 2hh24dd hydratase
   H2O + 2-Hydroxyhepta-2-4-dienedioate => 2,4-Dihydroxyhept-2-enedioate  (cytosol)
   Genes: WP_028292662.1

2. 2,4-dihydroxyhept-2-ene-1,7-dioic acid aldolase, EC 4.1.2.52
   2,4-Dihydroxyhept-2-enedioate => Pyruvate + Succinic semialdehyde  (cytosol)
   Genes: WP_028292663.1

3. Methylisocitrate lyase, EC 4.1.3.30
   Methylisocitrate <=> Pyruvate + Succinate  (cytosol)
   Genes: WP_028292431.1

4. Propanoyl-CoA: succinate CoA-transferase, EC 2.8.3.1
   Propanoyl-CoA + Succinate => Propionate (n-C3:0) + Succinyl-CoA  (cytosol)
   Genes: WP_028294565.1 or WP_084645198.1

5. Acetate-CoA ligase (ADP-forming), EC 6.2.1.13
   ATP + CoA + Propionate (n-C3:0) => ADP + Phosphate + Propanoyl-CoA  (cytosol)
   Genes: WP_028293104.1

6. 2-methylcitrate synthase, EC 2.3.3.5
   H2O + Oxaloacetate + Propanoyl-CoA => 2-Methylcitrate + CoA + H+  (cytosol)
   Genes: WP_028292430.1

7. 2-methylcitrate dehydratase, EC 4.2.1.79
   2-Methylcitrate => Cis-2-Methylaconitate + H2O  (cytosol)

8. 2-methylisocitrate dehydratase, EC 4.2.1.99
   Cis-2-Methylaconitate + H2O <=> Methylisocitrate  (cytosol)
   Genes: WP_028292429.1 or WP_028293898.1

9. Phosphate acetyltransferase, EC 2.3.1.8
   Phosphate + Propanoyl-CoA => CoA + Propanoyl phosphate  (cytosol)
   Genes: WP_084644915.1

10. Propionate kinase, EC 2.7.2.15
   ADP + Propanoyl phosphate <=> ATP + Propionate (n-C3:0)  (cytosol)
   Genes: WP_028292992.1

11. Arabinose-5-phosphate isomerase, EC 5.3.1.13
   D-Ribulose 5-phosphate <=> D-Arabinose 5-phosphate  (cytosol)
   Genes: WP_036535267.1

12. Alpha-amylase (periplasm)
   1,4-alpha-D-glucan => Maltohexaose  (periplasm)

13. N-acetylmuramate 6-phosphate hydrolase, EC 4.2.1.126
   N-acetylmuramate 6-phosphate + H2O => N-Acetyl-D-glucosamine 6-phosphate + D-Lactate  (cytosol)

14. Alcohol dehydrogenase (methanol), EC 1.1.1.244
   Methanol + NAD+ <=> Formaldehyde + H+ + NADH  (cytosol)
   Genes: WP_028292625.1

15. Alcohol dehydrogenase (glycerol), EC 1.1.1.72
   D-Glyceraldehyde + H+ + NADH <=> Glycerol + NAD+  (cytosol)
   Genes: WP_028294477.1 or WP_028295065.1

16. Glycerol kinase, EC 2.7.1.30
   ATP + Glycerol => ADP + Glycerol 3-phosphate + H+  (cytosol)
   Genes: WP_028294836.1

17. Glycerol-3-phosphate dehydrogenase (NADP), EC 1.1.1.94
   Glycerol 3-phosphate + NADP+ <=> Dihydroxyacetone phosphate + H+ + NADPH  (cytosol)
   Genes: WP_028293532.1

18. Alkaline phosphatase, EC 3.1.3.2
   Dihydroxyacetone phosphate + H2O => Dihydroxyacetone + Phosphate  (cytosol)
   Genes: WP_028294948.1 or WP_036535587.1

19. Alcohol dehydrogenase (butanol), EC 1.1.1, 1.1.1.-
   NAD+ + Butanol <=> Butanal + H+ + NADH  (cytosol)
   Genes: WP_028292625.1 or WP_028294477.1

20. Aldehyde dehydrogenase (butanal, NAD)
   Butanal + H2O + NAD+ => Butyrate (n-C4:0) + 2 H+ + NADH  (cytosol)
   Genes: WP_028294092.1

21. Aldehyde dehydrogenase (phenylacetaldehyde, NAD), EC 1.2.1.5
   H2O + NAD+ + Phenylacetaldehyde <=> 2 H+ + NADH + Phenylacetic acid  (cytosol)
   Genes: WP_028294092.1

22. Aldehyde dehydrogenase (propanal, NADP)
   H2O + NADP+ + Propanal => 2 H+ + NADPH + Propionate (n-C3:0)  (cytosol)
   Genes: WP_028293146.1

23. Allantoate amidohydrolase, EC 3.5.3.9
   Allantoate + 2 H+ + 2 H2O => CO2 + 2 Ammonium + (-)-Ureidoglycolate  (cytosol)

24. L-fucose isomerase, EC 5.3.1.3
   D Arabinose <=> D-Ribulose  (cytosol)
   Genes: WP_028293728.1

25. 3,5-cyclic-nucleotide phosphodiesterase
   H2O + Cyclic diguanosine monophosphate => H+ + 5-Phosphoguanylyl(3->5)guanosine  (cytosol)
   Genes: WP_028292426.1 or WP_028293310.1 or WP_028293534.1 or WP_028294127.1 or WP_051218910.1 or WP_051219279.1 or WP_051219286.1 or WP_084644773.1 or WP_084645123.1

26. Fructose-1-phosphate kinase, EC 2.7.1.56
   ATP + D-Fructose 1-phosphate => ADP + D-Fructose 1,6-bisphosphate + H+  (cytosol)

27. Hydroxypyruvate isomerase, EC 5.3.1.22
   Hydroxypyruvate <=> 2-Hydroxy-3-oxopropanoate  (cytosol)
   Genes: WP_028293041.1

28. Tartronate semialdehyde reductase, EC 1.1.1.60
   2-Hydroxy-3-oxopropanoate + H+ + NADH <=> (R)-Glycerate + NAD+  (cytosol)
   Genes: WP_028293040.1

29. Hydroxypyruvate reductase (NADH), EC 1.1.1.81
   H+ + Hydroxypyruvate + NADH => (R)-Glycerate + NAD+  (cytosol)
   Genes: WP_028293109.1 or WP_028293645.1 or WP_028294298.1

30. Hydroxypyruvate reductase (NADPH), EC 1.1.1.81
   H+ + Hydroxypyruvate + NADPH => (R)-Glycerate + NADP+  (cytosol)
   Genes: WP_028293645.1 or WP_028294298.1

31. Lactaldehyde dehydrogenase, EC 1.2.1.22
   H2O + L-Lactaldehyde + NAD+ => 2 H+ + L-Lactate + NADH  (cytosol)
   Genes: WP_028294092.1

32. Lacaldehyde reductase (S-propane-1,2-diol forming), EC 1.1.1.77
   H+ + L-Lactaldehyde + NADH <=> (S)-Propane-1,2-diol + NAD+  (cytosol)
   Genes: WP_028294477.1

33. 2-oxopent-4-enoate hydratase, EC 4.2.1.80
   H2O + 2-Oxopent-4-enoate => 4-Hydroxy-2-oxopentanoate  (cytosol)
   Genes: WP_028292662.1

34. 4-hydroxy-2-oxopentanoate aldolase, EC 4.1.3.39
   4-Hydroxy-2-oxopentanoate => Acetaldehyde + Pyruvate  (cytosol)

35. Aldehyde dehydrogenase (acetaldehyde, NAD), EC 1.2.1.5
   Acetaldehyde + H2O + NAD+ => Acetate + 2 H+ + NADH  (cytosol)
   Genes: WP_028293146.1 or WP_028293815.1 or WP_028294092.1 or WP_028295110.1 or WP_036533723.1

36. Aldehyde dehydrogenase (acetaldehyde, NADP), EC 1.2.1.5
   Acetaldehyde + H2O + NADP+ => Acetate + 2 H+ + NADPH  (cytosol)
   Genes: WP_028293146.1

37. Ring 1,2-phenylacetyl-CoA epoxidase (NADPH)
   H+ + NADPH + O2 + Phenylacetyl-CoA => H2O + NADP+ + Ring 1,2-epoxyphenylacetyl-CoA  (cytosol)

38. Ring 1,2-epoxyphenylacetyl-CoA isomerase (oxepin-CoA forming)
   Ring 1,2-epoxyphenylacetyl-CoA <=> 2-oxepin-2(3H)-ylideneacetyl-CoA  (cytosol)
   Genes: WP_084645106.1

39. Oxepin-CoA hydrolase/ 3-oxo-5,6-dehydrosuberyl-CoA semialdehyde dehydrogenase (NADP+)
   2-oxepin-2(3H)-ylideneacetyl-CoA + 2 H2O + NADP+ => 3-oxo-5,6-dehydrosuberyl-CoA + 2 H+ + NADPH  (cytosol)
   Genes: WP_028293812.1

40. 3-oxo-5,6-dehydrosuberyl-CoA thiolase, EC 2.3.1.223
   3-oxo-5,6-dehydrosuberyl-CoA + CoA => 2,3-dehydroadipyl-CoA + Acetyl-CoA  (cytosol)
   Genes: WP_028293600.1 and WP_084645106.1

41. 2,3-dehydroadipyl-CoA hydratase, EC 4.2.1.17
   2,3-dehydroadipyl-CoA + H2O <=> (3S)-3-Hydroxyadipyl-CoA  (cytosol)
   Genes: WP_028294814.1 or WP_084645106.1

42. 3-hydroxyadipyl-CoA dehydrogenase (NAD+), EC 1.1.1.35
   (3S)-3-Hydroxyadipyl-CoA + NAD+ <=> H+ + NADH + 3-Oxoadipyl-CoA  (cytosol)
   Genes: WP_028293823.1

43. Phosphoglycolate phosphatase, EC 3.1.3.18
   2-Phosphoglycolate + H2O => Glycolate + Phosphate  (cytosol)
   Genes: WP_028292424.1 or WP_051219544.1

44. Phosphoglucomutase, EC 5.4.2.5
   D-Glucose 1-phosphate <=> D-Glucose 6-phosphate  (cytosol)
   Genes: WP_028294334.1

45. Sucrose hydrolyzing enzyme, EC 3.2.1.48
   H2O + Sucrose => D-Fructose + D-Glucose  (cytosol)
   Genes: WP_036534987.1

46. Hexokinase (D-fructose:ATP), EC 2.7.1.4
   ATP + D-Fructose => ADP + D-Fructose 6-phosphate + H+  (cytosol)
   Genes: WP_028291970.1

47. Trehalose-6-phosphate hydrolase, EC 3.2.1.93
   H2O + Alpha,alpha'-Trehalose 6-phosphate => D-Glucose 6-phosphate + D-Glucose  (cytosol)
   Genes: WP_036534987.1

48. Trehalose-phosphatase, EC 3.1.3.12
   H2O + Alpha,alpha'-Trehalose 6-phosphate => Phosphate + Trehalose  (cytosol)
   Genes: WP_028292992.1

49. Maltose trehalose isomerase, EC 5.4.99.16
   Trehalose <=> Maltose  (cytosol)
   Genes: WP_028292926.1

50. Amylomaltase (maltohexaose), EC 2.4.1.25
   Maltose + Maltohexaose => D-Glucose + Maltoheptaose  (cytosol)

51. Maltodextrin glucosidase (maltoheptaose), EC 3.2.1.20
   H2O + Maltoheptaose => D-Glucose + Maltohexaose  (cytosol)
   Genes: WP_036534987.1

52. Maltodextrin glucosidase (maltohexaose), EC 3.2.1.20
   H2O + Maltohexaose => D-Glucose + Maltopentaose  (cytosol)
   Genes: WP_036534987.1

53. Maltodextrin glucosidase (maltopentaose), EC 3.2.1.74
   H2O + Maltopentaose => D-Glucose + Maltotetraose  (cytosol)
   Genes: WP_036534987.1

54. Maltodextrin glucosidase (maltotetraose)
   H2O + Maltotetraose => D-Glucose + Maltotriose  (cytosol)
   Genes: WP_036534987.1

55. Maltodextrin glucosidase (maltotriose), EC 3.2.1.20
   H2O + Maltotriose => D-Glucose + Maltose  (cytosol)
   Genes: WP_036534987.1

56. UDPglucose 4-epimerase, EC 5.1.3.2
   UDPglucose <=> UDPgalactose  (cytosol)
   Genes: WP_028294025.1

57. Xylose isomerase, EC 5.3.1.5
   D-Xylose <=> D-Xylulose  (cytosol)

58. Xylulokinase, EC 2.7.1.17
   ATP + D-Xylulose => ADP + H+ + D-Xylulose 5-phosphate  (cytosol)
   Genes: WP_028291963.1

59. L-ribulose-phosphate 4-epimerase, EC 5.1.3.4
   L-Ribulose 5-phosphate <=> D-Xylulose 5-phosphate  (cytosol)
   Genes: WP_028293646.1

60. L-xylulokinase, EC 2.7.1.53
   ATP + L-Xylulose => ADP + H+ + L-Xylulose 5-phosphate  (cytosol)

61. L-xylulose 5-phosphate 3-epimerase, EC 5.1.3.22
   L-Xylulose 5-phosphate => L-Ribulose 5-phosphate  (cytosol)

62. Gamma-glutamyl-gamma aminobutyric acid dehydrogenase, EC 1.2.1.-
   Gamma-glutamyl-gamma-butyraldehyde + H2O + NADP+ <=> Gamma-glutamyl-gamma aminobutyric acid + 2 H+ + NADPH  (cytosol)
   Genes: WP_028293815.1

63. Gamma-glutamyl-gamma-aminobutyric acid hydrolase, EC 3.5.1.94
   Gamma-glutamyl-gamma aminobutyric acid + H2O => 4-Aminobutanoate + L-Glutamate  (cytosol)

64. Gamma glutamyl putrescine synthase, EC 6.3.1.11
   ATP + L-Glutamate + Putrescine => ADP + Gamma-glutamyl-putrescine + H+ + Phosphate  (cytosol)
   Genes: WP_036537641.1

65. Gamma glutamyl putrescine oxidase
   Gamma-glutamyl-putrescine + H2O + O2 => Gamma-glutamyl-gamma-butyraldehyde + Hydrogen peroxide + Ammonium  (cytosol)
   Genes: WP_028295122.1

Genes: WP_028292662.1, WP_036535267.1, WP_028293104.1, WP_028292625.1, WP_028294477.1, WP_028295065.1, WP_028294092.1, WP_028293146.1, WP_028293815.1, WP_028295110.1, WP_036533723.1, WP_028294948.1, WP_036535587.1, WP_028293728.1, WP_028292426.1, WP_028293310.1, WP_028293534.1, WP_028294127.1, WP_051218910.1, WP_051219279.1, WP_051219286.1, WP_084644773.1, WP_084645123.1, WP_028294814.1, WP_084645106.1, WP_028292663.1, WP_028293532.1, WP_028295122.1, WP_036537641.1, WP_028294836.1, WP_028293823.1, WP_028291970.1, WP_028293041.1, WP_028293109.1, WP_028293645.1, WP_028294298.1, WP_028292431.1, WP_028292430.1, WP_028292429.1, WP_028293898.1, WP_036534987.1, WP_028292926.1, WP_028293812.1, WP_028293600.1, WP_028292424.1, WP_051219544.1, WP_028294334.1, WP_028292992.1, WP_028294565.1, WP_084645198.1, WP_084644915.1, WP_028293646.1, WP_028293040.1, WP_028294025.1, WP_028291963.1

Subsystem: Alternate Carbon Metabolism